# Redox homeostasis > glutathione-based redox regulation > glutathione S-transferase activities > class phi glutathione S-transferase

Organism: Lotus japonicus
Source: MapMan bin assignment (PLAZA 5.0)

Genes assigned to this bin (10):
Lj5g0003569, Lj5g0005601, Lj5g0013739, Lj5g0026672, Lj6g0011143, Lj6g0011173, Lj6g0015309, Lj6g0021629, Lj6g0027789, LjContig00049g0007619

Identifier: 10.3.3.4
Parent bin: Redox homeostasis > glutathione-based redox regulation > glutathione S-transferase activities
